# Two-component system - Crocosphaera subtropica
KEGG pathway cyt02020
Organism: Crocosphaera subtropica (Prokaryotes > Bacteria > Cyanobacteriota > Crocosphaera)
Projected from a reference pathway through KEGG orthologs, so not all of it need apply to this organism.
Class: Environmental Information Processing > Signal transduction

Interactions and regulation (reference wiring, genes placed by orthology):
Key: -> activation, -| inhibition, => induced expression, =| repressed expression, --- binding, -+- dissociation, ..> indirect effect, -/- lost interaction, ... state change.
Orthophosphate is linked to cce_1848 [phoR]/cce_3520 [phoR] (relation type not given)
cce_1848 [phoR]/cce_3520 [phoR] -> cce_3960 [phoB]; cce_1412 [phoB1]/cce_1725 [phoB1] (phosphorylation)
cce_3960 [phoB] => cce_3493 [ALP]
cce_1412 [phoB1]/cce_1725 [phoB1] => cce_3493 [ALP]; phoD/cce_3495 [phoD]
Potassium cation -> kdpD
Nickel is linked to cce_0016 [nrsS] (relation type not given)
cce_0016 [nrsS] -> cce_0012 [nrsR] (phosphorylation)
cce_0012 [nrsR] => cce_0005 [nrsB]; czcA; cce_0006 [nrsC]
Manganese is linked to cce_4426 [manS] (relation type not given)
cce_4426 [manS] -> cce_1630 [manR] (phosphorylation)
cce_1630 [manR] =| mntC; mntA; mntB
nblS -> cce_3190 [nblR] (phosphorylation)
sasA -> rpaA (phosphorylation)
Hydrogen is linked to the complex of hupS + hupL (relation type not given)
cce_0444 [pilJ] -> cce_0448 [pilG]; cce_0289 [pilH]/cce_0446 [pilH] (phosphorylation)
cheW -> cce_2232 [cheBR] (phosphorylation)
the complex of cce_0714 [pixI]/cce_4194 [pixI]/cce_4544 [pixI] + cce_0715 [pixJ] group (cce_0715 [pixJ], cce_4191 [pixJ], cce_4193 [pixJ], cce_4316 [pixJ]) + cce_0716 [pixL]/cce_4190 [pixL]/cce_4317 [pixL] -> cce_0165 [pixG] group (cce_0165 [pixG], cce_0712 [pixG], cce_4196 [pixG], cce_4542 [pixG]); cce_0713 [pixH]/cce_4195 [pixH]/cce_4543 [pixH] (phosphorylation)
aphA/phy -> cce_1982 [rcp1] (phosphorylation)

Genes:
cce_1848: probable two-component sensor histidine kinase [K07636; EC 2.7.13.3]
cce_3520: two-component sensor histidine kinase [K07636; EC 2.7.13.3]
cce_3960: two-component response regulator [K07657]
cce_1412: two-component response regulator [K07658]
cce_1725: two-component transcriptional regulatory protein [K07658]
cce_3493: probable alkaline phosphatase [K01077; EC 3.1.3.1]
cce_3495: phytase [K01113; EC 3.1.3.1]
phoD (cce_4374): phosphodiesterase/alkaline phosphatase D [K01113; EC 3.1.3.1]
pstS (cce_0886): phosphate ABC transporter, periplasmic phosphate-binding protein [K02040]
ptsS2 (cce_0887): phosphate binding protein [K02040]
cce_1139: putative phosphate transporter, phosphate binding protein [K02040]
ptsS3 (cce_1163): phosphate binding protein [K02040]
ptsS1 (cce_1859): phosphate binding protein [K02040]
cce_3982: putative periplasmic phosphate-binding protein of phosphate ABC transporter [K02040]
ptsS4 (cce_5197): phosphate binding protein [K02040]
cce_1076: hypothetical protein [K04771; EC 3.4.21.107]
cce_3402: unknown [K07147; EC 1.8.-.-]
kdpD (cce_3885): potassium-transporting ATPase D chain [K07646; EC 2.7.13.3]
kdpA (cce_3892): potassium-transporting ATPase A chain [K01546]
kdpB (cce_3891): potassium-transporting ATPase B chain [K01547; EC 7.2.2.6]
kdpC (cce_3887): potassium-transporting ATPase C chain [K01548]
cce_4599: putative cytochrome oxidase assembly [K02259; EC 1.17.99.9]
dnaA (cce_3667): chromosomal replication initiator protein [K02313]
cce_0016: two-component sensor histidine kinase [K11328; EC 2.7.13.3]
cce_0012: two-component response regulator [K11330]
cce_0005: conserved hypothetical protein [K11327]
czcA (cce_0004): cation efflux system membrane protein [K11326]
cce_0006: hypothetical protein [K11331; EC 3.2.1.17]
cce_4426: two-component sensor histidine kinase [K11520; EC 2.7.13.3]
cce_1630: two component transcriptional regulator, winged helix family [K11521]
mntC (cce_1242): Mn2+ ABC transporter, periplasmic binding protein [K11601]
mntA (cce_1241): Mn2+ ABC transporter, ATP-binding protein [K11603; EC 7.2.2.5]
mntB (cce_1240): Mn2+ ABC transporter, permease protein [K11602]
nblS (cce_0888): two-component sensor histidine kinase [K07769; EC 2.7.13.3]
cce_3190: two-component response regulator [K11332]
sasA (cce_1751): adaptive-response sensory histidine kinase [K08479; EC 2.7.13.3]
rpaA (cce_0298): two-component response regulator [K10697]
rpaB (cce_4002): two-component response regulator [K11329]
cce_2981: hypothetical protein [K08641; EC 3.4.13.22]
cce_3005: carboxypeptidase [K07260; EC 3.4.17.14]
cce_3246: malic oxidoreductase [K00027; EC 1.1.1.38]
desA (cce_3178): fatty acid desaturase [K10255; EC 1.14.19.23, 1.14.19.45]
glnB (cce_1775): nitrogen regulatory protein P-II [K04751]
glnA (cce_4432): glutamine synthetase, glutamate--ammonia ligase [K01915; EC 6.3.1.2]
cce_1615: putative HofG-like general secretion pathway protein [K02650]
hofG (cce_2240): probable general secretion pathway protein G [K02650]
cce_2840: putative HofG-like general secretion pathway protein [K02650]
cce_3381: putative HofG-like general secretion pathway protein [K02650]
hupS (cce_1063): [NiFe] uptake hydrogenase small subunit [K23548; EC 1.12.99.6]
hupL (cce_1064): [NiFe] uptake hydrogenase large subunit [K23549; EC 1.12.99.6]
cce_2232: two-component sensor histidine kinase [K13924; EC 2.1.1.80, 3.1.1.61]
cheW (cce_0445): probable chemotaxis protein [K03408]
cce_0444: methyl accepting chemotaxis protein [K02660]
cce_0448: response regulator [K02657]
cce_0289: two-component response regulator [K02658]
cce_0446: two-component response regulator [K02658]
cce_0715: methyl accepting chemotaxis protein [K11525]
cce_4191: methyl accepting chemotaxis protein [K11525]
cce_4193: methyl accepting chemotaxis protein [K11525]
cce_4316: methyl accepting chemotaxis protein [K11525]
cce_0714: hypothetical protein [K11524]
cce_4194: putative CheW-like protein [K11524]
cce_4544: hypothetical protein [K11524]
cce_0716: two-component hybrid sensor and regulator [K11526]
cce_4190: CheA-like two-component hybrid sensor and regulator [K11526]
cce_4317: CheA signal transduction histidine kinase [K11526]
cce_0165: two-component response regulator [K11522]
cce_0712: two-component response regulator [K11522]
cce_4196: two-component response regulator [K11522]
cce_4542: two-component response regulator [K11522]
cce_0713: two-component response regulator [K11523]
cce_4195: CheY-like two-component hybrid sensor and regulator [K11523]
cce_4543: two-component response regulator [K11523]
aphA (cce_1983): probable phytochrome A, two-component sensor protein [K11354; EC 2.7.13.3]
phy (cce_3713): probable phytochrome [K11354; EC 2.7.13.3]
cce_1982: CheY-like two-component hybrid sensor and regulator [K11355]
cce_2050: two-component system, regulatory protein [K11443]
cce_2505: two-component hybrid sensor and regulator [K11443]
cce_2141: TRAP dicarboxylate transporter, DctP subunit [K11688]
cce_1387: tripartite ATP-independent periplasmic transporter, DctQ component [K11689]
cce_1386: putative TRAP dicarboxylate transporter, DctM subunit [K11690]
cce_1423: transcriptional regulator [K10914]
cce_1612: probable cyclic nucleotide-binding protein [K10914]
cce_4161: unknown [K10914]
cce_4162: unknown [K10914]
cce_5172: unknown [K10914]
cce_2244: probable glutaminase [K01425; EC 3.5.1.2]
cce_2765: probable glutaminase [K01425; EC 3.5.1.2]
cce_2877: glutaminase [K01425; EC 3.5.1.2]
cce_4751: two-component hybrid sensor and regulator [K11356; EC 2.7.13.3]
cydA (cce_3415): cytochrome D ubiquinol oxidase chain I [K00425; EC 7.1.1.7]
cydB (cce_3414): cytochrome D ubiquinol oxidase chain II [K00426; EC 7.1.1.7]
cce_1803: hypothetical protein [K01991]
cce_4188: unknown [K01991]
cce_1168: low molecular weight phosphotyrosine protein phosphatase [K25307; EC 3.1.3.48]
wecB (cce_3663): UDP-N-acetylglucosamine 2-epimerase [K01791; EC 5.1.3.14]
